One subsystem of EMBL GEMs Actinobacillus suis ATCC 33415, a genome-scale metabolic model of Actinobacillus suis ATCC 33415: 146 reactions and 15 genes.
The model file names no subsystems; reactions are grouped by the subsystem or pathway that their identifiers have in BiGG, VMH, KEGG or MetaCyc, so a group may be only a fragment of its pathway.

- Dodecanoyl-ACP (n-C12:0ACP) + H+ + Phosphate → Acyl carrier protein + Dodecanoly-phosphate (n-C12:0) in the cytosol. Acyl-(acyl carrier protein):phosphate acyltransferase (C12:0), encoded by acpP and plsX.
- Dodecanoly-phosphate (n-C12:0) + Glycerol 3-phosphate → 1-dodecanoyl-sn-glycerol 3-phosphate + H+ + Phosphate in the cytosol. Acyl-phosphate:glycerol-3-phosphate acyltransferase (C12:0), encoded by plsY.
- 1-dodecanoyl-sn-glycerol 3-phosphate + Dodecanoyl-ACP (n-C12:0ACP) → Acyl carrier protein + 1,2-didodecanoyl-sn-glycerol 3-phosphate in the cytosol. 1-tetradecanoyl-sn-glycerol 3-phosphate O-acyltransferase (n-C12:0) (EC 2.3.1.51), encoded by ASU1_RS08885.
- CTP + H+ + 1,2-didodecanoyl-sn-glycerol 3-phosphate → CDP-1,2-didodecanoylglycerol + Diphosphate in the cytosol. CDP-diacylglycerol synthetase (n-C12:0) (EC 2.7.7.41), encoded by ASU1_RS02485.
- CDP-1,2-didodecanoylglycerol + Glycerol 3-phosphate → CMP + H+ + Phosphatidylglycerophosphate (didodecanoyl, n-C12:0) in the cytosol. Phosphatidylglycerol synthase (n-C12:0) (EC 2.7.8.5), encoded by pgsA.
- H2O + Phosphatidylglycerophosphate (didodecanoyl, n-C12:0) → Phosphatidylglycerol (didodecanoyl, n-C12:0) + Phosphate in the cytosol. Phosphatidylglycerol phosphate phosphatase (n-C14:0) (EC 3.1.3.27), encoded by WP_014991270.1 or ASU1_RS06215.
- CDP-1,2-didodecanoylglycerol + L-Serine → CMP + H+ + Phosphatidylserine (didodecanoyl, n-C12:0) in the cytosol. Phosphatidylserine syntase (n-C12:0) (EC 2.7.8.8), encoded by pssA.
- H+ + Phosphatidylserine (didodecanoyl, n-C12:0) → CO2 + Phosphatidylethanolamine (didodecanoyl, n-C12:0) in the cytosol. Phosphatidylserine decarboxylase (n-C12:0) (EC 4.1.1.65), encoded by asd.
- H2O + 1,2-didodecanoyl-sn-glycerol 3-phosphate → 1,2-Diacyl-sn-glycerol (didodecanoyl, n-C12:0) + Phosphate in the cytosol. Phosphatidate phosphatase (n-C12:0), encoded by WP_014991270.1.
- 1,2-Diacyl-sn-glycerol (didodecanoyl, n-C12:0) + ATP → ADP + H+ + 1,2-didodecanoyl-sn-glycerol 3-phosphate in the cytosol. Diacylglycerol kinase (n-C12:0), encoded by ASU1_RS02920.
- H+ + Myristoyl-ACP (n-C14:0ACP) + Phosphate → Acyl carrier protein + Tetradecanoyl-phosphate (n-C14:0) in the cytosol. Acyl-(acyl carrier protein):phosphate acyltransferase (C14:0), encoded by acpP and plsX.
- Glycerol 3-phosphate + Tetradecanoyl-phosphate (n-C14:0) → 1-tetradecanoyl-sn-glycerol 3-phosphate + H+ + Phosphate in the cytosol. Acyl-phosphate:glycerol-3-phosphate acyltransferase (C14:0), encoded by plsY.
- 1-tetradecanoyl-sn-glycerol 3-phosphate + Myristoyl-ACP (n-C14:0ACP) → Acyl carrier protein + 1,2-ditetradecanoyl-sn-glycerol 3-phosphate in the cytosol. 1-tetradecanoyl-sn-glycerol 3-phosphate O-acyltransferase (n-C14:0) (EC 2.3.1.51), encoded by ASU1_RS08885.
- CTP + H+ + 1,2-ditetradecanoyl-sn-glycerol 3-phosphate → CDP-1,2-ditetradecanoylglycerol + Diphosphate in the cytosol. CDP-diacylglycerol synthetase (n-C14:0) (EC 2.7.7.41), encoded by ASU1_RS02485.
- CDP-1,2-ditetradecanoylglycerol + Glycerol 3-phosphate → CMP + H+ + Phosphatidylglycerophosphate (ditetradecanoyl, n-C14:0) in the cytosol. Phosphatidylglycerol synthase (n-C14:0), encoded by pgsA.
- H2O + Phosphatidylglycerophosphate (ditetradecanoyl, n-C14:0) → Phosphatidylglycerol (ditetradecanoyl, n-C14:0) + Phosphate in the cytosol. Phosphatidylglycerol phosphate phosphatase (n-C14:0), encoded by WP_014991270.1 or ASU1_RS06215.
- CDP-1,2-ditetradecanoylglycerol + L-Serine → CMP + H+ + Phosphatidylserine (ditetradecanoyl, n-C14:0) in the cytosol. Phosphatidylserine syntase (n-C14:0), encoded by pssA.
- H+ + Phosphatidylserine (ditetradecanoyl, n-C14:0) → CO2 + Phosphatidylethanolamine (ditetradecanoyl, n-C14:0) in the cytosol. Phosphatidylserine decarboxylase (n-C14:0), encoded by asd.
- H2O + 1,2-ditetradecanoyl-sn-glycerol 3-phosphate → 1,2-Diacyl-sn-glycerol (ditetradecanoyl, n-C14:0) + Phosphate in the cytosol. Phosphatidate phosphatase (n-C14:0), encoded by WP_014991270.1.
- 1,2-Diacyl-sn-glycerol (ditetradecanoyl, n-C14:0) + ATP → ADP + H+ + 1,2-ditetradecanoyl-sn-glycerol 3-phosphate in the cytosol. Diacylglycerol kinase (n-C14:0), encoded by ASU1_RS02920.
- H2O + Tetradecanoyl-phosphate (n-C14:0) → 2 H+ + Phosphate + Tetradecanoate (n-C14:0) in the cytosol. Acylphosphatase (C14:0), encoded by ASU1_RS06535.
- H+ + Phosphate + Cis-tetradec-7-enoyl-[acyl-carrier protein] (n-C14:1) → Acyl carrier protein + Tetradecanoyl-phosphate (n-C14:1) in the cytosol. Acyl-(acyl carrier protein):phosphate acyltransferase (C14:1), encoded by acpP and plsX.
- Glycerol 3-phosphate + Tetradecanoyl-phosphate (n-C14:1) → 1-tetradec-7-enoyl-sn-glycerol 3-phosphate + H+ + Phosphate in the cytosol. Acyl-phosphate:glycerol-3-phosphate acyltransferase (C14:1), encoded by plsY.
- 1-tetradec-7-enoyl-sn-glycerol 3-phosphate + Cis-tetradec-7-enoyl-[acyl-carrier protein] (n-C14:1) → Acyl carrier protein + 1,2-ditetradec-7-enoyl-sn-glycerol 3-phosphate in the cytosol. 1-tetradec-7-enoyl-sn-glycerol 3-phosphate O-acyltransferase (n-C14:1) (EC 2.3.1.51), encoded by ASU1_RS08885.
- CTP + H+ + 1,2-ditetradec-7-enoyl-sn-glycerol 3-phosphate → CDP-1,2-ditetradec-7-enoylglycerol + Diphosphate in the cytosol. CDP-diacylglycerol synthetase (n-C14:1) (EC 2.7.7.41), encoded by ASU1_RS02485.
- CDP-1,2-ditetradec-7-enoylglycerol + Glycerol 3-phosphate → CMP + H+ + Phosphatidylglycerophosphate (ditetradec-7-enoyl, n-C14:1) in the cytosol. Phosphatidylglycerol synthase (n-C14:1), encoded by pgsA.
- H2O + Phosphatidylglycerophosphate (ditetradec-7-enoyl, n-C14:1) → Phosphatidylglycerol (ditetradec-7-enoyl, n-C14:1) + Phosphate in the cytosol. Phosphatidylglycerol phosphate phosphatase (n-C14:1), encoded by WP_014991270.1 or ASU1_RS06215.
- CDP-1,2-ditetradec-7-enoylglycerol + L-Serine → CMP + H+ + Phosphatidylserine (ditetradec-7-enoyl, n-C14:1) in the cytosol. Phosphatidylserine syntase (n-C14:1), encoded by pssA.
- H+ + Phosphatidylserine (ditetradec-7-enoyl, n-C14:1) → CO2 + Phosphatidylethanolamine (ditetradec-7-enoyl, n-C14:1) in the cytosol. Phosphatidylserine decarboxylase (n-C14:1), encoded by asd.
- H2O + 1,2-ditetradec-7-enoyl-sn-glycerol 3-phosphate → 1,2-Diacyl-sn-glycerol (ditetradec-7-enoyl, n-C14:1) + Phosphate in the cytosol. Phosphatidate phosphatase (n-C14:1), encoded by WP_014991270.1.
- 1,2-Diacyl-sn-glycerol (ditetradec-7-enoyl, n-C14:1) + ATP → ADP + H+ + 1,2-ditetradec-7-enoyl-sn-glycerol 3-phosphate in the cytosol. Diacylglycerol kinase (n-C14:1), encoded by ASU1_RS02920.
- H+ + Palmitoyl-ACP (n-C16:0ACP) + Phosphate → Acyl carrier protein + Hexadecanoyl-phosphate (n-C16:0) in the cytosol. Acyl-(acyl carrier protein):phosphate acyltransferase (C16:0), encoded by acpP and plsX.
- Glycerol 3-phosphate + Hexadecanoyl-phosphate (n-C16:0) → 1-hexadecanoyl-sn-glycerol 3-phosphate + H+ + Phosphate in the cytosol. Acyl-phosphate:glycerol-3-phosphate acyltransferase (C16:0), encoded by plsY.
- 1-hexadecanoyl-sn-glycerol 3-phosphate + Palmitoyl-ACP (n-C16:0ACP) → Acyl carrier protein + 1,2-dihexadecanoyl-sn-glycerol 3-phosphate in the cytosol. 1-hexadecanoyl-sn-glycerol 3-phosphate O-acyltransferase (n-C16:0) (EC 2.3.1.51), encoded by ASU1_RS08885.
- CTP + H+ + 1,2-dihexadecanoyl-sn-glycerol 3-phosphate → CDP-1,2-dihexadecanoylglycerol + Diphosphate in the cytosol. CDP-diacylglycerol synthetase (n-C16:0) (EC 2.7.7.41), encoded by ASU1_RS02485.
- CDP-1,2-dihexadecanoylglycerol + Myo-Inositol → CMP + H+ + Phosphatidyl 1D myo inositol in the cytosol. CDPPT160, no gene assigned.
- CDP-1,2-dihexadecanoylglycerol + Glycerol 3-phosphate → CMP + H+ + Phosphatidylglycerophosphate (dihexadecanoyl, n-C16:0) in the cytosol. Phosphatidylglycerol synthase (n-C16:0) (EC 2.7.8.5), encoded by pgsA.
- H2O + Phosphatidylglycerophosphate (dihexadecanoyl, n-C16:0) → Phosphatidylglycerol (dihexadecanoyl, n-C16:0) + Phosphate in the cytosol. Phosphatidylglycerol phosphate phosphatase (n-C16:0) (EC 3.1.3.27), encoded by WP_014991270.1 or ASU1_RS06215.
- CDP-1,2-dihexadecanoylglycerol + L-Serine → CMP + H+ + Phosphatidylserine (dihexadecanoyl, n-C16:0) in the cytosol. Phosphatidylserine syntase (n-C16:0) (EC 2.7.8.8), encoded by pssA.
- H+ + Phosphatidylserine (dihexadecanoyl, n-C16:0) → CO2 + Phosphatidylethanolamine (dihexadecanoyl, n-C16:0) in the cytosol. Phosphatidylserine decarboxylase (n-C16:0) (EC 4.1.1.65), encoded by asd.
- H2O + 1,2-dihexadecanoyl-sn-glycerol 3-phosphate → 1,2-Diacyl-sn-glycerol (dihexadecanoyl, n-C16:0) + Phosphate in the cytosol. Phosphatidate phosphatase (n-C16:0) (EC 3.1.3.4), encoded by WP_014991270.1.
- 1,2-Diacyl-sn-glycerol (dihexadecanoyl, n-C16:0) + ATP → ADP + H+ + 1,2-dihexadecanoyl-sn-glycerol 3-phosphate in the cytosol. Diacylglycerol kinase (n-C16:0) (EC 2.7.1.107), encoded by ASU1_RS02920.
- H2O + Hexadecanoyl-phosphate (n-C16:0) → 2 H+ + Hexadecanoate (n-C16:0) + Phosphate in the cytosol. Acylphosphatase (C16:0), encoded by ASU1_RS06535.
- H+ + Cis-hexadec-9-enoyl-[acyl-carrier protein] (n-C16:1) + Phosphate → Acyl carrier protein + Hexadecanoyl-phosphate (n-C16:1) in the cytosol. Acyl-(acyl carrier protein):phosphate acyltransferase (C16:1), encoded by acpP and plsX.
- Glycerol 3-phosphate + Hexadecanoyl-phosphate (n-C16:1) → 1-hexadec-9-enoyl-sn-glycerol 3-phosphate + H+ + Phosphate in the cytosol. Acyl-phosphate:glycerol-3-phosphate acyltransferase (C16:1), encoded by plsY.
- 1-hexadec-9-enoyl-sn-glycerol 3-phosphate + Cis-hexadec-9-enoyl-[acyl-carrier protein] (n-C16:1) → Acyl carrier protein + 1,2-dihexadec-9-enoyl-sn-glycerol 3-phosphate in the cytosol. 1-hexadec-7-enoyl-sn-glycerol 3-phosphate O-acyltransferase (n-C16:1) (EC 2.3.1.51), encoded by ASU1_RS08885.
- CTP + H+ + 1,2-dihexadec-9-enoyl-sn-glycerol 3-phosphate → CDP-1,2-dihexadec-9-enoylglycerol + Diphosphate in the cytosol. CDP-diacylglycerol synthetase (n-C16:1) (EC 2.7.7.41), encoded by ASU1_RS02485.
- CDP-1,2-dihexadec-9-enoylglycerol + Glycerol 3-phosphate → CMP + H+ + Phosphatidylglycerophosphate (dihexadec-9-enoyl, n-C16:1) in the cytosol. Phosphatidylglycerol synthase (n-C16:1) (EC 2.7.8.5), encoded by pgsA.
- H2O + Phosphatidylglycerophosphate (dihexadec-9-enoyl, n-C16:1) → Phosphatidylglycerol (dihexadec-9-enoyl, n-C16:1) + Phosphate in the cytosol. Phosphatidylglycerol phosphate phosphatase (n-C16:1) (EC 3.1.3.27), encoded by WP_014991270.1 or ASU1_RS06215.
- CDP-1,2-dihexadec-9-enoylglycerol + L-Serine → CMP + H+ + Phosphatidylserine (dihexadec-9-enoyl, n-C16:1) in the cytosol. Phosphatidylserine syntase (n-C16:1) (EC 2.7.8.8), encoded by pssA.
- H+ + Phosphatidylserine (dihexadec-9-enoyl, n-C16:1) → CO2 + Phosphatidylethanolamine (dihexadec-9enoyl, n-C16:1) in the cytosol. Phosphatidylserine decarboxylase (n-C16:1) (EC 4.1.1.65), encoded by asd.
- H2O + 1,2-dihexadec-9-enoyl-sn-glycerol 3-phosphate → 1,2-Diacyl-sn-glycerol (dihexadec-9-enoyl, n-C16:1) + Phosphate in the cytosol. Phosphatidate phosphatase (n-C16:1), encoded by WP_014991270.1.
- 1,2-Diacyl-sn-glycerol (dihexadec-9-enoyl, n-C16:1) + ATP → ADP + H+ + 1,2-dihexadec-9-enoyl-sn-glycerol 3-phosphate in the cytosol. Diacylglycerol kinase (n-C16:1), encoded by ASU1_RS02920.
- H2O + Hexadecanoyl-phosphate (n-C16:1) → 2 H+ + Hexadecenoate (n-C16:1) + Phosphate in the cytosol. Acylphosphatase (C16:1), encoded by ASU1_RS06535.
- H+ + Octadecanoyl-ACP (n-C18:0ACP) + Phosphate → Acyl carrier protein + Octadecanoyl-phosphate (n-C18:0) in the cytosol. Acyl-(acyl carrier protein):phosphate acyltransferase (C18:0), encoded by acpP and plsX.
- Glycerol 3-phosphate + Octadecanoyl-phosphate (n-C18:0) → 1-octadecanoyl-sn-glycerol 3-phosphate + H+ + Phosphate in the cytosol. Acyl-phosphate:glycerol-3-phosphate acyltransferase (C18:0), encoded by plsY.
- 1-octadecanoyl-sn-glycerol 3-phosphate + Octadecanoyl-ACP (n-C18:0ACP) → Acyl carrier protein + 1,2-dioctadecanoyl-sn-glycerol 3-phosphate in the cytosol. 1-octadecanoyl-sn-glycerol 3-phosphate O-acyltransferase (n-C18:0) (EC 2.3.1.51), encoded by ASU1_RS08885.
- CTP + H+ + 1,2-dioctadecanoyl-sn-glycerol 3-phosphate → CDP-1,2-dioctadecanoylglycerol + Diphosphate in the cytosol. CDP-diacylglycerol synthetase (n-C18:0) (EC 2.7.7.41), encoded by ASU1_RS02485.
- CDP-1,2-dioctadecanoylglycerol + Glycerol 3-phosphate → CMP + H+ + Phosphatidylglycerophosphate (dioctadecanoyl, n-C18:0) in the cytosol. Phosphatidylglycerol synthase (n-C18:0) (EC 2.7.8.5), encoded by pgsA.
- H2O + Phosphatidylglycerophosphate (dioctadecanoyl, n-C18:0) → Phosphatidylglycerol (dioctadecanoyl, n-C18:0) + Phosphate in the cytosol. Phosphatidylglycerol phosphate phosphatase (n-C18:0) (EC 3.1.3.27), encoded by WP_014991270.1 or ASU1_RS06215.
- CDP-1,2-dioctadecanoylglycerol + L-Serine → CMP + H+ + Phosphatidylserine (dioctadecanoyl, n-C18:0) in the cytosol. Phosphatidylserine syntase (n-C18:0) (EC 2.7.8.8), encoded by pssA.
- H+ + Phosphatidylserine (dioctadecanoyl, n-C18:0) → CO2 + Phosphatidylethanolamine (dioctadecanoyl, n-C18:0) in the cytosol. Phosphatidylserine decarboxylase (n-C18:0) (EC 4.1.1.65), encoded by asd.
- H2O + 1,2-dioctadecanoyl-sn-glycerol 3-phosphate → 1,2-Diacyl-sn-glycerol (dioctadecanoyl, n-C18:0) + Phosphate in the cytosol. Phosphatidate phosphatase (n-C18:0), encoded by WP_014991270.1.
- 1,2-Diacyl-sn-glycerol (dioctadecanoyl, n-C18:0) + ATP → ADP + H+ + 1,2-dioctadecanoyl-sn-glycerol 3-phosphate in the cytosol. Diacylglycerol kinase (n-C18:0), encoded by ASU1_RS02920.
- H2O + Octadecanoyl-phosphate (n-C18:0) → 2 H+ + Octadecanoate (n-C18:0) + Phosphate in the cytosol. Acylphosphatase (C18:0), encoded by ASU1_RS06535.
- H+ + Cis-octadec-11-enoyl-[acyl-carrier protein] (n-C18:1) + Phosphate → Acyl carrier protein + Octadecanoyl-phosphate (n-C18:1) in the cytosol. Acyl-(acyl carrier protein):phosphate acyltransferase (C18:1), encoded by acpP and plsX.
- Glycerol 3-phosphate + Octadecanoyl-phosphate (n-C18:1) → 1-octadec-11-enoyl-sn-glycerol 3-phosphate + H+ + Phosphate in the cytosol. Acyl-phosphate:glycerol-3-phosphate acyltransferase (C18:1), encoded by plsY.
- 1-octadec-11-enoyl-sn-glycerol 3-phosphate + Cis-octadec-11-enoyl-[acyl-carrier protein] (n-C18:1) → Acyl carrier protein + 1,2-dioctadec-11-enoyl-sn-glycerol 3-phosphate in the cytosol. 1-octadec-7-enoyl-sn-glycerol 3-phosphate O-acyltransferase (n-C18:1) (EC 2.3.1.51), encoded by ASU1_RS08885.
- CTP + H+ + 1,2-dioctadec-11-enoyl-sn-glycerol 3-phosphate → CDP-1,2-dioctadec-11-enoylglycerol + Diphosphate in the cytosol. CDP-diacylglycerol synthetase (n-C18:1) (EC 2.7.7.41), encoded by ASU1_RS02485.
- CDP-1,2-dioctadec-11-enoylglycerol + Glycerol 3-phosphate → CMP + H+ + Phosphatidylglycerophosphate (dioctadec-11-enoyl, n-C18:1) in the cytosol. Phosphatidylglycerol synthase (n-C18:1) (EC 2.7.8.5), encoded by pgsA.
- H2O + Phosphatidylglycerophosphate (dioctadec-11-enoyl, n-C18:1) → Phosphatidylglycerol (dioctadec-11-enoyl, n-C18:1) + Phosphate in the cytosol. Phosphatidylglycerol phosphate phosphatase (n-C18:1) (EC 3.1.3.27), encoded by WP_014991270.1 or ASU1_RS06215.
- CDP-1,2-dioctadec-11-enoylglycerol + L-Serine → CMP + H+ + Phosphatidylserine (dioctadec-11-enoyl, n-C18:1) in the cytosol. Phosphatidylserine syntase (n-C18:1) (EC 2.7.8.8), encoded by pssA.
- H+ + Phosphatidylserine (dioctadec-11-enoyl, n-C18:1) → CO2 + Phosphatidylethanolamine (dioctadec-11-enoyl, n-C18:1) in the cytosol. Phosphatidylserine decarboxylase (n-C18:1) (EC 4.1.1.65), encoded by asd.
- H2O + 1,2-dioctadec-11-enoyl-sn-glycerol 3-phosphate → 1,2-Diacyl-sn-glycerol (dioctadec-11-enoyl, n-C18:1) + Phosphate in the cytosol. Phosphatidate phosphatase (n-C18:1), encoded by WP_014991270.1.
- 1,2-Diacyl-sn-glycerol (dioctadec-11-enoyl, n-C18:1) + ATP → ADP + H+ + 1,2-dioctadec-11-enoyl-sn-glycerol 3-phosphate in the cytosol. Diacylglycerol kinase (n-C18:1), encoded by ASU1_RS02920.
- H2O + Octadecanoyl-phosphate (n-C18:1) → 2 H+ + Octadecenoate (n-C18:1) + Phosphate in the cytosol. Acylphosphatase (C18:1), encoded by ASU1_RS06535.
- Dihydroxyacetone phosphate + H+ + NADPH → Glycerol 3-phosphate + NADP+ in the cytosol. Glycerol-3-phosphate dehydrogenase (NADP) (EC 1.1.1.94), encoded by gpsA.
- Dodecanoyl-ACP (n-C12:0ACP) + Glycerol 3-phosphate → 1-dodecanoyl-sn-glycerol 3-phosphate + Acyl carrier protein in the cytosol. Glycerol-3-phosphate acyltransferase (C12:0) (EC 2.3.1.15), encoded by plsB or (acpP and plsB).
- Glycerol 3-phosphate + Myristoyl-ACP (n-C14:0ACP) → 1-tetradecanoyl-sn-glycerol 3-phosphate + Acyl carrier protein in the cytosol. Glycerol-3-phosphate acyltransferase (C14:0) (EC 2.3.1.15), encoded by plsB or (acpP and plsB).
- Glycerol 3-phosphate + Cis-tetradec-7-enoyl-[acyl-carrier protein] (n-C14:1) → 1-tetradec-7-enoyl-sn-glycerol 3-phosphate + Acyl carrier protein in the cytosol. Glycerol-3-phosphate acyltransferase (C14:1) (EC 2.3.1.15), encoded by plsB or (acpP and plsB).
- Glycerol 3-phosphate + Palmitoyl-ACP (n-C16:0ACP) → 1-hexadecanoyl-sn-glycerol 3-phosphate + Acyl carrier protein in the cytosol. Glycerol-3-phosphate acyltransferase (C16:0) (EC 2.3.1.15), encoded by plsB or (acpP and plsB).
- Glycerol 3-phosphate + Cis-hexadec-9-enoyl-[acyl-carrier protein] (n-C16:1) → 1-hexadec-9-enoyl-sn-glycerol 3-phosphate + Acyl carrier protein in the cytosol. Glycerol-3-phosphate acyltransferase (C16:1) (EC 2.3.1.15), encoded by plsB or (acpP and plsB).
- Glycerol 3-phosphate + Octadecanoyl-ACP (n-C18:0ACP) → 1-octadecanoyl-sn-glycerol 3-phosphate + Acyl carrier protein in the cytosol. Glycerol-3-phosphate acyltransferase (C18:0) (EC 2.3.1.15), encoded by plsB or (acpP and plsB).
- Glycerol 3-phosphate + Cis-octadec-11-enoyl-[acyl-carrier protein] (n-C18:1) → 1-octadec-11-enoyl-sn-glycerol 3-phosphate + Acyl carrier protein in the cytosol. Glycerol-3-phosphate acyltransferase (C18:1) (EC 2.3.1.15), encoded by plsB or (acpP and plsB).
- Sn-Glycero-3-phosphocholine + H2O → Choline + Glycerol 3-phosphate + H+ in the cytosol. Glycerophosphodiester phosphodiesterase (Glycerophosphocholine) (EC 3.1.4.46), encoded by glpQ.
- Sn-Glycero-3-phosphocholine + H2O → Choline + Glycerol 3-phosphate + H+ in the periplasm. Glycerophosphodiester phosphodiesterase (Glycerophosphocholine) (EC 3.1.4.46), encoded by glpQ.
- Glycerophosphoserine + H2O → Glycerol 3-phosphate + H+ + L-Serine in the cytosol. Glycerophosphodiester phosphodiesterase (Glycerophosphoserine) (EC 3.1.4.46), encoded by glpQ.
- Glycerophosphoserine + H2O → Glycerol 3-phosphate + H+ + L-Serine in the periplasm. Glycerophosphodiester phosphodiesterase (Glycerophosphoserine) (EC 3.1.4.46), encoded by glpQ.
- Sn-Glycero-3-phospho-1-inositol + H2O → Glycerol 3-phosphate + H+ + Myo-Inositol in the cytosol. Glycerophosphodiester phosphodiesterase (Glycerophosphoinositol) (EC 3.1.4.44), encoded by glpQ.
- Sn-Glycero-3-phospho-1-inositol + H2O → Glycerol 3-phosphate + H+ + Myo-Inositol in the periplasm. Glycerophosphodiester phosphodiesterase (Glycerophosphoinositol) (EC 3.1.4.44), encoded by glpQ.
- 2-Acyl-sn-glycero-3-phosphoethanolamine (n-C12:0) + H2O → Dodecanoate (n-C12:0) + Sn-Glycero-3-phosphoethanolamine + H+ in the cytosol. Lysophospholipase L2 (2-acylglycerophosphoethanolamine, n-C12:0), no gene assigned.
- Sn-Glycero-3-phosphoethanolamine + H2O → Ethanolamine + Glycerol 3-phosphate + H+ in the cytosol. Glycerophosphodiester phosphodiesterase (Glycerophosphoethanolamine) (EC 3.1.4.46), encoded by glpQ.
- 2-Acyl-sn-glycero-3-phosphoglycerol (n-C12:0) + H2O → Dodecanoate (n-C12:0) + Glycerophosphoglycerol + H+ in the cytosol. Lysophospholipase L2 (2-acylglycerophosphoglycerol, n-C12:0), no gene assigned.
- Glycerophosphoglycerol + H2O → Glycerol + Glycerol 3-phosphate + H+ in the cytosol. Glycerophosphodiester phosphodiesterase (Glycerophosphoglycerol) (EC 3.1.4.46), encoded by glpQ.
- 2-Acyl-sn-glycero-3-phosphoglycerol (n-C14:1) + H2O → Glycerophosphoglycerol + H+ + Tetradecenoate (n-C14:1) in the cytosol. Lysophospholipase L2 (2-acylglycerophosphoglycerol, n-C14:1), no gene assigned.
- 2-Acyl-sn-glycero-3-phosphoglycerol (n-C16:1) + H2O → Glycerophosphoglycerol + H+ + Hexadecenoate (n-C16:1) in the cytosol. Lysophospholipase L2 (2-acylglycerophosphoglycerol, n-C16:1), no gene assigned.
- 2-Acyl-sn-glycero-3-phosphoglycerol (n-C18:1) + H2O → Glycerophosphoglycerol + H+ + Octadecenoate (n-C18:1) in the cytosol. Lysophospholipase L2 (2-acylglycerophosphoglycerol, n-C18:1), no gene assigned.
- H2O + 1,2-dioctadecanoyl-sn-glycerol 3-phosphate → 1,2-Diacyl-sn-glycerol (dioctadecanoyl, n-C18:0) + Phosphate in the periplasm. Phosphatidate phosphatase (periplasmic, n-C18:0), encoded by WP_014991270.1.
- H2O + Phosphatidylglycerophosphate (didodecanoyl, n-C12:0) → Phosphatidylglycerol (didodecanoyl, n-C12:0) + Phosphate in the periplasm. Phosphatidylglycerol phosphate phosphatase (periplasm, n-C14:0) (EC 3.1.3.27), encoded by WP_014991270.1 or ASU1_RS06215.
- 2 Phosphatidylglycerol (didodecanoyl, n-C12:0) ⇌ Cardiolipin (tetradodecanoyl, n-C12:0) + Glycerol in the periplasm. Cardiolipin synthase (periplasmic, n-C12:0), no gene assigned.
- Cardiolipin (tetradodecanoyl, n-C12:0) + H2O → H+ + 1,2-didodecanoyl-sn-glycerol 3-phosphate + Phosphatidylglycerol (didodecanoyl, n-C12:0) in the periplasm. Cardiolipin hydrolase (periplasm, n-C12:0), no gene assigned.
- H2O + 1,2-didodecanoyl-sn-glycerol 3-phosphate → 1,2-Diacyl-sn-glycerol (didodecanoyl, n-C12:0) + Phosphate in the periplasm. Phosphatidate phosphatase (periplasmic, n-C12:0), encoded by WP_014991270.1.
- H2O + Phosphatidylglycerol (didodecanoyl, n-C12:0) → 2-Acyl-sn-glycero-3-phosphoglycerol (n-C12:0) + Dodecanoate (n-C12:0) + H+ in the periplasm. Phospholipase A1 (phosphatidylglycerol, n-C12:0) (periplasm), no gene assigned.
- 2 Phosphatidylglycerol (ditetradecanoyl, n-C14:0) ⇌ Cardiolipin (tetratetradecanoyl, n-C14:0) + Glycerol in the periplasm. Cardiolipin synthase (periplasmic, n-C14:0), no gene assigned.
- Cardiolipin (tetratetradecanoyl, n-C14:0) + H2O → H+ + 1,2-ditetradecanoyl-sn-glycerol 3-phosphate + Phosphatidylglycerol (ditetradecanoyl, n-C14:0) in the periplasm. Cardiolipin hydrolase (periplasm, n-C14:0), no gene assigned.
- H2O + 1,2-ditetradecanoyl-sn-glycerol 3-phosphate → 1,2-Diacyl-sn-glycerol (ditetradecanoyl, n-C14:0) + Phosphate in the periplasm. Phosphatidate phosphatase (periplasmic, n-C14:0), encoded by WP_014991270.1.
- H2O + Phosphatidylglycerol (ditetradecanoyl, n-C14:0) → 1-Acyl-sn-glycero-3-phosphoglycerol (n-C14:0) + H+ + Tetradecanoate (n-C14:0) in the periplasm. Phospholipase A2 (phosphatidylglycerol, n-C14:0) (periplasm), no gene assigned.
- 1-Acyl-sn-glycero-3-phosphoglycerol (n-C14:0) + H2O → Glycerophosphoglycerol + H+ + Tetradecanoate (n-C14:0) in the periplasm. Lysophospholipase L1 (2-acylglycerophosphoglycerol, n-C14:0) (periplasm), no gene assigned.
- Glycerophosphoglycerol + H2O → Glycerol + Glycerol 3-phosphate + H+ in the periplasm. Glycerophosphodiester phosphodiesterase (Glycerophosphoglycerol) (EC 3.1.4.46), encoded by glpQ.
- 2 Phosphatidylglycerol (ditetradec-7-enoyl, n-C14:1) ⇌ Cardiolipin (tetratetradec-7-enoyl, n-C14:1) + Glycerol in the periplasm. Cardiolipin synthase (periplasmic, n-C14:1), no gene assigned.
- Cardiolipin (tetratetradec-7-enoyl, n-C14:1) + H2O → H+ + 1,2-ditetradec-7-enoyl-sn-glycerol 3-phosphate + Phosphatidylglycerol (ditetradec-7-enoyl, n-C14:1) in the periplasm. Cardiolipin hydrolase (periplasm, n-C14:1), no gene assigned.
- H2O + 1,2-ditetradec-7-enoyl-sn-glycerol 3-phosphate → 1,2-Diacyl-sn-glycerol (ditetradec-7-enoyl, n-C14:1) + Phosphate in the periplasm. Phosphatidate phosphatase (periplasmic, n-C14:1), encoded by WP_014991270.1.
- H2O + Phosphatidylglycerol (ditetradec-7-enoyl, n-C14:1) → 2-Acyl-sn-glycero-3-phosphoglycerol (n-C14:1) + H+ + Tetradecenoate (n-C14:1) in the periplasm. Phospholipase A1 (phosphatidylglycerol, n-C14:1) (periplasm), no gene assigned.
- 2 Phosphatidylglycerol (dihexadecanoyl, n-C16:0) ⇌ Cardiolipin (tetrahexadecanoyl, n-C16:0) + Glycerol in the periplasm. Cardiolipin synthase (periplasmic, n-C16:0), no gene assigned.
- Cardiolipin (tetrahexadecanoyl, n-C16:0) + H2O → H+ + 1,2-dihexadecanoyl-sn-glycerol 3-phosphate + Phosphatidylglycerol (dihexadecanoyl, n-C16:0) in the periplasm. Cardiolipin hydrolase (periplasm, n-C16:0), no gene assigned.
- H2O + 1,2-dihexadecanoyl-sn-glycerol 3-phosphate → 1,2-Diacyl-sn-glycerol (dihexadecanoyl, n-C16:0) + Phosphate in the periplasm. Phosphatidate phosphatase (periplasmic, n-C16:0) (EC 3.1.3.4), encoded by WP_014991270.1.
- H2O + Phosphatidylglycerol (dihexadecanoyl, n-C16:0) → 1-Acyl-sn-glycero-3-phosphoglycerol (n-C16:0) + H+ + Hexadecanoate (n-C16:0) in the periplasm. Phospholipase A2 (phosphatidylglycerol, n-C16:0) (periplasm), no gene assigned.
- 1-Acyl-sn-glycero-3-phosphoglycerol (n-C16:0) + H2O → Glycerophosphoglycerol + H+ + Hexadecanoate (n-C16:0) in the periplasm. Lysophospholipase L1 (2-acylglycerophosphoglycerol, n-C16:0) (periplasm), no gene assigned.
- 2 Phosphatidylglycerol (dihexadec-9-enoyl, n-C16:1) ⇌ Cardiolipin (tetrahexadec-9-enoyl, n-C16:1) + Glycerol in the periplasm. Cardiolipin synthase (periplasmic, n-C16:1), no gene assigned.
- Cardiolipin (tetrahexadec-9-enoyl, n-C16:1) + H2O → H+ + 1,2-dihexadec-9-enoyl-sn-glycerol 3-phosphate + Phosphatidylglycerol (dihexadec-9-enoyl, n-C16:1) in the periplasm. Cardiolipin hydrolase (periplasm, n-C16:1), no gene assigned.
- H2O + 1,2-dihexadec-9-enoyl-sn-glycerol 3-phosphate → 1,2-Diacyl-sn-glycerol (dihexadec-9-enoyl, n-C16:1) + Phosphate in the periplasm. Phosphatidate phosphatase (periplasmic, n-C16:1), encoded by WP_014991270.1.
- H2O + Phosphatidylglycerol (dihexadec-9-enoyl, n-C16:1) → 2-Acyl-sn-glycero-3-phosphoglycerol (n-C16:1) + H+ + Hexadecenoate (n-C16:1) in the periplasm. Phospholipase A1 (phosphatidylglycerol, n-C16:1) (periplasm), no gene assigned.
- 2 Phosphatidylglycerol (dioctadec-11-enoyl, n-C18:1) ⇌ Cardiolipin (tetraoctadec-11-enoyl, n-C18:1) + Glycerol in the periplasm. Cardiolipin synthase (periplasmic, n-C18:1), no gene assigned.
- Cardiolipin (tetraoctadec-11-enoyl, n-C18:1) + H2O → H+ + 1,2-dioctadec-11-enoyl-sn-glycerol 3-phosphate + Phosphatidylglycerol (dioctadec-11-enoyl, n-C18:1) in the periplasm. Cardiolipin hydrolase (periplasm, n-C18:1), no gene assigned.
- H2O + 1,2-dioctadec-11-enoyl-sn-glycerol 3-phosphate → 1,2-Diacyl-sn-glycerol (dioctadec-11-enoyl, n-C18:1) + Phosphate in the periplasm. Phosphatidate phosphatase (periplasmic, n-C18:1), encoded by WP_014991270.1.
- H2O + Phosphatidylglycerol (dioctadec-11-enoyl, n-C18:1) → 2-Acyl-sn-glycero-3-phosphoglycerol (n-C18:1) + H+ + Octadecenoate (n-C18:1) in the periplasm. Phospholipase A1 (phosphatidylglycerol, n-C18:1) (periplasm), no gene assigned.
- H2O + Phosphatidylglycerol (dioctadec-11-enoyl, n-C18:1) → 1-Acyl-sn-glycero-3-phosphoglycerol (n-C18:1) + H+ + Octadecenoate (n-C18:1) in the periplasm. Phospholipase A2 (phosphatidylglycerol, n-C18:1) (periplasm), no gene assigned.
- 1-Acyl-sn-glycero-3-phosphoglycerol (n-C18:1) + H2O → Glycerophosphoglycerol + H+ + Octadecenoate (n-C18:1) in the periplasm. Lysophospholipase L1 (2-acylglycerophosphoglycerol, n-C18:1) (periplasm), no gene assigned.
- H2O + Phosphatidylglycerophosphate (ditetradecanoyl, n-C14:0) → Phosphatidylglycerol (ditetradecanoyl, n-C14:0) + Phosphate in the periplasm. Phosphatidylglycerol phosphate phosphatase (periplasm, n-C14:0), encoded by WP_014991270.1 or ASU1_RS06215.
- H2O + Phosphatidylglycerophosphate (ditetradec-7-enoyl, n-C14:1) → Phosphatidylglycerol (ditetradec-7-enoyl, n-C14:1) + Phosphate in the periplasm. Phosphatidylglycerol phosphate phosphatase (periplasm, n-C14:1), encoded by WP_014991270.1 or ASU1_RS06215.
- H2O + Phosphatidylglycerophosphate (dihexadecanoyl, n-C16:0) → Phosphatidylglycerol (dihexadecanoyl, n-C16:0) + Phosphate in the periplasm. Phosphatidylglycerol phosphate phosphatase (periplasm, n-C16:0) (EC 3.1.3.27), encoded by WP_014991270.1 or ASU1_RS06215.
- H2O + Phosphatidylglycerophosphate (dihexadec-9-enoyl, n-C16:1) → Phosphatidylglycerol (dihexadec-9-enoyl, n-C16:1) + Phosphate in the periplasm. Phosphatidylglycerol phosphate phosphatase (periplasm, n-C16:1) (EC 3.1.3.27), encoded by WP_014991270.1 or ASU1_RS06215.
- H2O + Phosphatidylglycerophosphate (dioctadecanoyl, n-C18:0) → Phosphatidylglycerol (dioctadecanoyl, n-C18:0) + Phosphate in the periplasm. Phosphatidylglycerol phosphate phosphatase (periplasm, n-C18:0) (EC 3.1.3.27), encoded by WP_014991270.1 or ASU1_RS06215.
- H2O + Phosphatidylglycerol (dioctadecanoyl, n-C18:0) → 1-Acyl-sn-glycero-3-phosphoglycerol (n-C18:0) + H+ + Octadecanoate (n-C18:0) in the periplasm. Phospholipase A2 (phosphatidylglycerol, n-C18:0) (periplasm), no gene assigned.
- 1-Acyl-sn-glycero-3-phosphoglycerol (n-C18:0) + H2O → Glycerophosphoglycerol + H+ + Octadecanoate (n-C18:0) in the periplasm. Lysophospholipase L1 (2-acylglycerophosphoglycerol, n-C18:0) (periplasm), no gene assigned.
- H2O + Phosphatidylglycerophosphate (dioctadec-11-enoyl, n-C18:1) → Phosphatidylglycerol (dioctadec-11-enoyl, n-C18:1) + Phosphate in the periplasm. Phosphatidylglycerol phosphate phosphatase (periplasm, n-C18:1) (EC 3.1.3.27), encoded by WP_014991270.1 or ASU1_RS06215.
- H2O + Phosphatidylethanolamine (didodecanoyl, n-C12:0) → 2-Acyl-sn-glycero-3-phosphoethanolamine (n-C12:0) + Dodecanoate (n-C12:0) + H+ in the periplasm. Phospholipase A1 (phosphatidylethanolamine, n-C12:0) (periplasm), no gene assigned.
- H2O + Phosphatidylethanolamine (ditetradecanoyl, n-C14:0) → 1-Acyl-sn-glycero-3-phosphoethanolamine (n-C14:0) + H+ + Tetradecanoate (n-C14:0) in the periplasm. Phospholipase A2 (phosphatidylethanolamine, n-C14:0) (periplasm), no gene assigned.
- 1-Acyl-sn-glycero-3-phosphoethanolamine (n-C14:0) + H2O → Sn-Glycero-3-phosphoethanolamine + H+ + Tetradecanoate (n-C14:0) in the periplasm. Lysophospholipase L1 (2-acylglycerophosphoethanolamine, n-C14:0) (periplasm), no gene assigned.
- Sn-Glycero-3-phosphoethanolamine + H2O → Ethanolamine + Glycerol 3-phosphate + H+ in the periplasm. Glycerophosphodiester phosphodiesterase (Glycerophosphoethanolamine) (EC 3.1.4.46), encoded by glpQ.
- H2O + Phosphatidylethanolamine (ditetradec-7-enoyl, n-C14:1) → 1-Acyl-sn-glycero-3-phosphoethanolamine (n-C14:1) + H+ + Tetradecenoate (n-C14:1) in the periplasm. Phospholipase A2 (phosphatidylethanolamine, n-C14:1) (periplasm), no gene assigned.
- 1-Acyl-sn-glycero-3-phosphoethanolamine (n-C14:1) + H2O → Sn-Glycero-3-phosphoethanolamine + H+ + Tetradecenoate (n-C14:1) in the periplasm. Lysophospholipase L1 (2-acylglycerophosphoethanolamine, n-C14:1) (periplasm), no gene assigned.
- H2O + Phosphatidylethanolamine (dihexadecanoyl, n-C16:0) → 1-Acyl-sn-glycero-3-phosphoethanolamine (n-C16:0) + H+ + Hexadecanoate (n-C16:0) in the periplasm. Phospholipase A2 (phosphatidylethanolamine, n-C16:0) (periplasm), no gene assigned.
- 1-Acyl-sn-glycero-3-phosphoethanolamine (n-C16:0) + H2O → Sn-Glycero-3-phosphoethanolamine + H+ + Hexadecanoate (n-C16:0) in the periplasm. Lysophospholipase L1 (2-acylglycerophosphoethanolamine, n-C16:0) (periplasm), no gene assigned.
- H2O + Phosphatidylethanolamine (dioctadecanoyl, n-C18:0) → 1-Acyl-sn-glycero-3-phosphoethanolamine (n-C18:0) + H+ + Octadecanoate (n-C18:0) in the periplasm. Phospholipase A2 (phosphatidylethanolamine, n-C18:0) (periplasm), no gene assigned.
- 1-Acyl-sn-glycero-3-phosphoethanolamine (n-C18:0) + H2O → Sn-Glycero-3-phosphoethanolamine + H+ + Octadecanoate (n-C18:0) in the periplasm. Lysophospholipase L1 (2-acylglycerophosphoethanolamine, n-C18:0) (periplasm), no gene assigned.

Subsystem: Glycerophospholipid metabolism